# Cysteine and methionine metabolism - Enterococcus avium
KEGG pathway eav00270
Organism: Enterococcus avium (Prokaryotes > Bacteria > Bacilli > Enterococcus)
Genes are placed on KEGG's reference pathway by orthology. The organism may not use every step.
Class: Metabolism > Amino acid metabolism

Methionine biosynthesis, aspartate => homoserine => methionine (module M00017, complete in this genome)
(1) L-Aspartate => 4-Phospho-L-aspartate. ATP + L-Aspartate <=> ADP + 4-Phospho-L-aspartate (R00480, EC 2.7.2.4). Catalysed by aspartate kinase: EH197_10335.
(2) 4-Phospho-L-aspartate => L-Aspartate 4-semialdehyde. L-Aspartate 4-semialdehyde + Orthophosphate + NADP+ <=> 4-Phospho-L-aspartate + NADPH + H+ (R02291, EC 1.2.1.11). Catalysed by aspartate-semialdehyde dehydrogenase: EH197_09690.
(3) L-Aspartate 4-semialdehyde <=> L-Homoserine. L-Homoserine + NAD+ <=> L-Aspartate 4-semialdehyde + NADH + H+ (R01773, EC 1.1.1.3). Catalysed by homoserine dehydrogenase: EH197_10850. Alternatively: L-Homoserine + NADP+ <=> L-Aspartate 4-semialdehyde + NADPH + H+ (R01775, EC 1.1.1.3). Catalysed by homoserine dehydrogenase: EH197_10850.
(4) L-Homoserine <=> O-Succinyl-L-homoserine. Succinyl-CoA + L-Homoserine <=> CoA + O-Succinyl-L-homoserine (R01777, EC 2.3.1.46). Catalysed by homoserine O-succinyltransferase/O-acetyltransferase: metA (EH197_10870).
(5) O-Succinyl-L-homoserine => L-Cystathionine. O-Succinyl-L-homoserine + L-Cysteine <=> L-Cystathionine + Succinate (R03260, EC 2.5.1.48). Catalysed by cystathionine gamma-synthase: EH197_02035.
(6) From the product of step 3: L-Homoserine => O-Phospho-L-homoserine. ATP + L-Homoserine <=> ADP + O-Phospho-L-homoserine (R01771, EC 2.7.1.39). Catalysed by homoserine kinase: EH197_10860.
(7) O-Phospho-L-homoserine => L-Cystathionine. Reaction R13363. No gene is listed for this step.
(8) L-Cystathionine => L-Homocysteine. L-Cystathionine + H2O <=> L-Homocysteine + Ammonia + Pyruvate (R01286, EC 4.4.1.13). Catalysed by cysteine-S-conjugate beta-lyase: EH197_07310, EH197_20740; cysteine-S-conjugate beta-lyase: EH197_02040, EH197_04040, EH197_09125, EH197_10120, EH197_23450.
(9) L-Homocysteine => L-Methionine. 5-Methyltetrahydrofolate + L-Homocysteine <=> Tetrahydrofolate + L-Methionine (R00946, EC 2.1.1.13). Catalysed by 5-methyltetrahydrofolate--homocysteine methyltransferase: EH197_12125.

Cysteine biosynthesis, serine => cysteine (module M00021, complete in this genome)
(1) L-Serine <=> O-Acetyl-L-serine. L-Serine + Acetyl-CoA <=> O-Acetyl-L-serine + CoA (R00586, EC 2.3.1.30). Catalysed by serine O-acetyltransferase: cysE (EH197_01300).
(2) O-Acetyl-L-serine + Hydrogen sulfide => L-Cysteine. O-Acetyl-L-serine + Hydrogen sulfide <=> L-Cysteine + Acetate (R00897, EC 2.5.1.47). Catalysed by cysteine synthase: cysK (EH197_03100), cysK (EH197_15975), EH197_23070.

Cysteine biosynthesis, methionine => cysteine (module M00609, partly present)
(1) L-Methionine => S-Adenosyl-L-methionine. Orthophosphate + Diphosphate + S-Adenosyl-L-methionine <=> ATP + L-Methionine + H2O (R00177, EC 2.5.1.6). Catalysed by S-adenosylmethionine synthetase: EH197_22090.
(2) S-Adenosyl-L-methionine <=> S-Adenosyl-L-homocysteine (R10404, EC 2.1.1.-). Catalysed by putative AdoMet-dependent methyltransferase: EH197_23065.
(3) S-Adenosyl-L-homocysteine => S-Ribosyl-L-homocysteine. S-Adenosyl-L-homocysteine + H2O <=> S-Ribosyl-L-homocysteine + Adenine (R00194, EC 3.2.2.9). Catalysed by adenosylhomocysteine nucleosidase: EH197_21930.
(4) S-Ribosyl-L-homocysteine => L-Homocysteine. S-Ribosyl-L-homocysteine <=> (S)-4,5-Dihydroxypentane-2,3-dione + L-Homocysteine (R01291, EC 4.4.1.21). Catalysed by S-ribosylhomocysteine lyase: EH197_23060.
(5) L-Homocysteine => L-Cystathionine. Reaction R10305. No gene is listed for this step.
(6) L-Cystathionine <=> L-Cysteine. Reaction R01001. No gene is listed for this step.

Further reactions
- 5'-Methylthioadenosine => 5-Methylthio-D-ribose. 5'-Methylthioadenosine + H2O <=> Adenine + 5-Methylthio-D-ribose (R01401, EC 3.2.2.9). Catalysed by adenosylhomocysteine nucleosidase: EH197_21930.
- 5-Methylthio-D-ribose => S-Methyl-5-thio-D-ribose 1-phosphate. ATP + 5-Methylthio-D-ribose <=> ADP + S-Methyl-5-thio-D-ribose 1-phosphate (R04143, EC 2.7.1.100). Catalysed by 5-methylthioribose kinase: EH197_00780, EH197_11770.
- S-Methyl-5-thio-D-ribose 1-phosphate <=> S-Methyl-5-thio-D-ribulose 1-phosphate (R04420, EC 5.3.1.23). Catalysed by methylthioribose-1-phosphate isomerase: EH197_00785.
- 2-Hydroxy-3-keto-5-methylthiopentenyl-1-phosphate => 1,2-Dihydroxy-5-(methylthio)pent-1-en-3-one. 2-Hydroxy-3-keto-5-methylthiopentenyl-1-phosphate + H2O <=> 1,2-Dihydroxy-5-(methylthio)pent-1-en-3-one + Orthophosphate (R07394, EC 3.1.3.87). Catalysed by 2-hydroxy-3-keto-5-methylthiopentenyl-1-phosphate phosphatase: EH197_05475.
- S-Adenosyl-L-methionine => S-Adenosyl-L-homocysteine. S-Adenosyl-L-methionine + DNA cytosine <=> S-Adenosyl-L-homocysteine + 5-Methylcytosine in DNA (R04858, EC 2.1.1.37). Catalysed by DNA (cytosine-5)-methyltransferase 1: dcm (EH197_18030), dcm (EH197_23675).
- Methanethiol => L-Methionine. O-Acetyl-L-homoserine + Methanethiol <=> L-Methionine + Acetate (R00651, EC 2.5.1.49). Catalysed by O-acetylhomoserine (thiol)-lyase: EH197_10865.
- L-Homoserine => O-Acetyl-L-homoserine. Acetyl-CoA + L-Homoserine <=> CoA + O-Acetyl-L-homoserine (R01776, EC 2.3.1.31). Catalysed by homoserine O-succinyltransferase/O-acetyltransferase: metA.
- O-Acetyl-L-homoserine => L-Homocysteine. O-Acetyl-L-homoserine + Hydrogen sulfide <=> L-Homocysteine + Acetate (R01287, EC 2.5.1.49). Catalysed by O-acetylhomoserine (thiol)-lyase: EH197_10865.
- O-Acetyl-L-homoserine => L-Homocysteine. O-Acetyl-L-homoserine + Thiosulfate + Thioredoxin + H+ <=> L-Homocysteine + Sulfite + Thioredoxin disulfide + Acetate (R02026). Catalysed by cystathionine gamma-synthase: EH197_02035; O-acetylhomoserine (thiol)-lyase: EH197_10865.
- O-Acetyl-L-homoserine => L-Cystathionine. O-Acetyl-L-homoserine + L-Cysteine <=> L-Cystathionine + Acetate (R03217, EC 2.5.1.48). Catalysed by cystathionine gamma-synthase: EH197_02035.
- O-Succinyl-L-homoserine => 2-Oxobutanoate. O-Succinyl-L-homoserine + H2O <=> 2-Oxobutanoate + Succinate + Ammonia (R00999, EC 2.5.1.48). Catalysed by cystathionine gamma-synthase: EH197_02035.
- 2-Oxobutanoate <=> (S)-2-Aminobutanoate. (S)-2-Aminobutanoate + 2-Oxoglutarate <=> 2-Oxobutanoate + L-Glutamate (R10991, EC 2.6.1.42). Catalysed by branched-chain amino acid aminotransferase: EH197_15010.
- (S)-2-Aminobutanoate => gamma-L-Glutamyl-L-2-aminobutyrate. ATP + L-Glutamate + (S)-2-Aminobutanoate <=> ADP + Orthophosphate + gamma-L-Glutamyl-L-2-aminobutyrate (R10993, EC 6.3.2.2). Catalysed by glutamate---cysteine ligase: gshB (EH197_08085).
- O-Succinyl-L-homoserine => L-Homocysteine. O-Succinyl-L-homoserine + Hydrogen sulfide <=> L-Homocysteine + Succinate (R01288, EC 2.5.1.48). Catalysed by cystathionine gamma-synthase: EH197_02035.
- L-Cysteine <=> Pyruvate. L-Cysteine + H2O <=> Hydrogen sulfide + Pyruvate + Ammonia (R00782, EC 4.4.1.13). Catalysed by cysteine-S-conjugate beta-lyase: EH197_07310, EH197_20740; cysteine-S-conjugate beta-lyase: EH197_02040, EH197_04040, EH197_09125, EH197_10120, EH197_23450.
- 3-Sulfino-L-alanine <=> L-Alanine + Sulfur dioxide (R00863, EC 4.1.1.12). Catalysed by aspartate 4-decarboxylase: aspD (EH197_06745), EH197_21350.
- Mercaptopyruvate => 3-Mercaptolactate. 3-Mercaptolactate + NAD+ <=> Mercaptopyruvate + NADH + H+ (R03104, EC 1.1.1.27). Catalysed by L-lactate dehydrogenase: EH197_08475, EH197_12200, EH197_12530, EH197_22305.
- Mercaptopyruvate => Pyruvate. Mercaptopyruvate + Thioredoxin <=> Hydrogen sulfide + Pyruvate + Thioredoxin disulfide (R03105, EC 2.8.1.2). Catalysed by thiosulfate/3-mercaptopyruvate sulfurtransferase: EH197_08650, EH197_22565.
- L-Cysteate => HSO3- + Pyruvate. L-Cysteate + H2O <=> Pyruvate + HSO3- + Ammonia (R07634, EC 4.4.1.25). Catalysed by L-cysteate sulfo-lyase: EH197_11010.
- L-Cysteine <=> D-Cysteine (R00903, EC 5.1.1.10). Catalysed by amino-acid racemase: EH197_09350.
- L-Cystine => Thiocysteine. L-Cystine + H2O <=> Pyruvate + Ammonia + Thiocysteine (R02408, EC 4.4.1.13). Catalysed by cysteine-S-conjugate beta-lyase: EH197_07310, EH197_20740; cysteine-S-conjugate beta-lyase: EH197_02040, EH197_04040, EH197_09125, EH197_10120, EH197_23450.
- L-Serine => Dehydroalanine. L-Serine <=> Dehydroalanine + H2O (R00590, EC 4.3.1.17). Catalysed by L-serine dehydratase: sdaAA (EH197_12035), sdaAB (EH197_12040).
- O-Phospho-L-serine <=> 3-Phosphonooxypyruvate. O-Phospho-L-serine + 2-Oxoglutarate <=> 3-Phosphonooxypyruvate + L-Glutamate (R04173, EC 2.6.1.52). Catalysed by phosphoserine aminotransferase: serC (EH197_07275).
- 3-Phosphonooxypyruvate <=> 3-Phospho-D-glycerate. 3-Phospho-D-glycerate + NAD+ <=> 3-Phosphonooxypyruvate + NADH + H+ (R01513, EC 1.1.1.95). Catalysed by D-3-phosphoglycerate dehydrogenase / 2-oxoglutarate reductase: EH197_00775, EH197_06025, EH197_07280, EH197_08235.
- O-Phospho-L-serine => L-Cysteine. O-Phospho-L-serine + Hydrogen sulfide <=> L-Cysteine + Orthophosphate (R07274, EC 2.5.1.47). Catalysed by cysteine synthase: cysK, EH197_23070.
- L-Methionine S-oxide => L-Methionine. L-Methionine + Thioredoxin disulfide + H2O <=> L-Methionine S-oxide + Thioredoxin (R02025, EC 1.8.4.14). Catalysed by L-methionine (R)-S-oxide reductase: EH197_17195.
- D-Cysteate + H2O <=> Pyruvate + HSO3- + Ammonia (R13759). Catalysed by L-cysteate sulfo-lyase: EH197_11010.

Modules complete in this genome
- Cysteine biosynthesis, serine => cysteine (M00021)
- Methionine biosynthesis, aspartate => homoserine => methionine (M00017)
